# Gorai.006G022100 targets

Organism: Gossypium raimondii
Source: PlantRegMap
Method: promoter scan with the factor's binding motif, no further support

Genes with the motif in their promoter (415):
Gorai.004G089900, Gorai.008G005100, Gorai.005G205000, Gorai.013G069200, Gorai.009G131000, Gorai.003G091800, Gorai.009G170900, Gorai.009G444700, Gorai.001G042600, Gorai.009G168700, Gorai.013G118200, Gorai.009G093800, Gorai.010G103500, Gorai.003G155000, Gorai.012G089000, Gorai.003G174200, Gorai.010G214100, Gorai.011G001000, Gorai.003G088700, Gorai.001G031100, Gorai.007G187400, Gorai.009G411400, Gorai.010G141300, Gorai.009G323500, Gorai.011G126000,
Gorai.008G072900, Gorai.012G061500, Gorai.010G089100, Gorai.007G129700, Gorai.002G193200, Gorai.007G107200, Gorai.004G102400, Gorai.008G236200, Gorai.012G104800, Gorai.012G174400, Gorai.009G399600, Gorai.002G013200, Gorai.009G270100, Gorai.005G254100, Gorai.006G142100, Gorai.004G034200, Gorai.007G006300, Gorai.013G225300, Gorai.002G160300, Gorai.005G012000, Gorai.008G061100, Gorai.001G053200, Gorai.009G163500, Gorai.007G140600, Gorai.005G071500,
Gorai.005G135700, Gorai.002G181800, Gorai.009G312600, Gorai.001G183200, Gorai.011G125000, Gorai.012G086400, Gorai.003G186800, Gorai.011G283500, Gorai.013G009700, Gorai.013G140000, Gorai.008G259500, Gorai.008G296200, Gorai.004G105000, Gorai.008G069900, Gorai.009G074700, Gorai.007G224700, Gorai.001G085500, Gorai.005G084100, Gorai.007G124000, Gorai.005G209000, Gorai.012G045600, Gorai.002G126400, Gorai.011G135700, Gorai.007G031400, Gorai.007G246900,
Gorai.007G195100, Gorai.005G018700, Gorai.006G075100, Gorai.001G113000, Gorai.010G048200, Gorai.004G172100, Gorai.008G005800, Gorai.013G180000, Gorai.005G018300, Gorai.006G182300, Gorai.004G256600, Gorai.006G017100, Gorai.007G175800, Gorai.002G023100, Gorai.009G135800, Gorai.011G133800, Gorai.008G110200, Gorai.003G078600, Gorai.007G259300, Gorai.005G218500, Gorai.009G442000, Gorai.009G144000, Gorai.004G168000, Gorai.009G217300, Gorai.003G137400,
Gorai.012G096200, Gorai.012G133400, Gorai.013G190700, Gorai.001G226100, Gorai.001G034100, Gorai.005G027300, Gorai.008G202500, Gorai.007G168800, Gorai.009G147600, Gorai.005G145300, Gorai.009G151700, Gorai.006G173800, Gorai.006G161500, Gorai.010G019800, Gorai.002G253500, Gorai.009G135600, Gorai.008G043900, Gorai.010G141200, Gorai.013G031800, Gorai.002G091900, Gorai.006G106600, Gorai.002G114300, Gorai.010G061300, Gorai.001G243200, Gorai.008G297100,
Gorai.003G053800, Gorai.010G153800, Gorai.013G025800, Gorai.004G011600, Gorai.011G161600, Gorai.011G128000, Gorai.001G057500, Gorai.003G009000, Gorai.004G222800, Gorai.010G234600, Gorai.001G114900, Gorai.006G126300, Gorai.001G196300, Gorai.006G058900, Gorai.003G123800, Gorai.001G152800, Gorai.012G091100, Gorai.013G068500, Gorai.007G175400, Gorai.010G124400, Gorai.011G143300, Gorai.009G174900, Gorai.009G272100, Gorai.003G163000, Gorai.001G011500,
Gorai.006G058700, Gorai.011G138900, Gorai.007G241000, Gorai.007G057300, Gorai.011G195200, Gorai.011G088300, Gorai.007G197100, Gorai.007G286600, Gorai.005G174100, Gorai.007G228000, Gorai.001G267600, Gorai.007G341500, Gorai.009G033300, Gorai.008G255500, Gorai.013G271500, Gorai.006G076300, Gorai.013G131700, Gorai.010G209200, Gorai.004G106800, Gorai.007G333600, Gorai.006G011200, Gorai.007G298200, Gorai.010G129600, Gorai.012G066900, Gorai.009G362800,
Gorai.013G228700, Gorai.008G239900, Gorai.004G034000, Gorai.005G130300, Gorai.010G019900, Gorai.003G039300, Gorai.004G094300, Gorai.011G102400, Gorai.005G166000, Gorai.006G164800, Gorai.004G201500, Gorai.006G138000, Gorai.012G145500, Gorai.006G115800, Gorai.012G091500, Gorai.010G132300, Gorai.004G209500, Gorai.001G041800, Gorai.004G267600, Gorai.004G190800, Gorai.002G141900, Gorai.005G108200, Gorai.011G200000, Gorai.007G175700, Gorai.007G051900,
Gorai.001G013000, Gorai.005G190500, Gorai.013G020500, Gorai.005G165000, Gorai.004G151800, Gorai.009G409900, Gorai.011G274900, Gorai.010G104900, Gorai.007G243900, Gorai.007G329900, Gorai.012G048300, Gorai.005G009700, Gorai.001G222300, Gorai.010G088500, Gorai.006G175400, Gorai.007G016100, Gorai.009G060500, Gorai.006G010800, Gorai.002G023200, Gorai.002G012700, Gorai.006G042500, Gorai.005G051900, Gorai.007G326300, Gorai.009G042600, Gorai.004G008900,
Gorai.005G246300, Gorai.004G022000, Gorai.005G252000, Gorai.010G222800, Gorai.005G076300, Gorai.001G117100, Gorai.001G078200, Gorai.011G264000, Gorai.001G074200, Gorai.009G152700, Gorai.011G234400, Gorai.011G166500, Gorai.011G194000, Gorai.003G129000, Gorai.008G053800, Gorai.003G110900, Gorai.011G254800, Gorai.012G025500, Gorai.006G001100, Gorai.002G143000, Gorai.002G153800, Gorai.004G062000, Gorai.006G122700, Gorai.009G141700, Gorai.006G144500,
Gorai.012G036900, Gorai.009G187600, Gorai.005G032300, Gorai.008G131400, Gorai.008G234900, Gorai.009G394600, Gorai.001G242600, Gorai.009G186700, Gorai.001G032300, Gorai.006G166100, Gorai.003G030000, Gorai.005G179000, Gorai.007G047200, Gorai.004G060500, Gorai.007G014200, Gorai.011G183700, Gorai.002G253600, Gorai.005G002900, Gorai.011G107000, Gorai.005G259100, Gorai.013G179600, Gorai.007G184100, Gorai.007G291700, Gorai.009G063700, Gorai.002G038200,
Gorai.011G252800, Gorai.002G228500, Gorai.007G124900, Gorai.008G076600, Gorai.002G138600, Gorai.013G095700, Gorai.010G241200, Gorai.009G127100, Gorai.010G127400, Gorai.008G207600, Gorai.002G200400, Gorai.008G167700, Gorai.005G006600, Gorai.007G156100, Gorai.002G020600, Gorai.002G114800, Gorai.010G214600, Gorai.001G266800, Gorai.006G230000, Gorai.002G210400, Gorai.002G258300, Gorai.006G208400, Gorai.013G060300, Gorai.011G279300, Gorai.007G194000,
Gorai.003G177800, Gorai.001G094400, Gorai.006G166200, Gorai.007G037400, Gorai.002G154600, Gorai.006G156500, Gorai.006G055300, Gorai.004G115000, Gorai.004G266500, Gorai.008G288900, Gorai.007G330200, Gorai.011G227800, Gorai.011G123700, Gorai.006G212600, Gorai.007G176700, Gorai.012G066300, Gorai.004G058300, Gorai.009G448600, Gorai.002G068300, Gorai.011G011400, Gorai.002G106700, Gorai.009G262200, Gorai.009G371700, Gorai.008G049800, Gorai.007G290400,
Gorai.010G015100, Gorai.002G230800, Gorai.007G374900, Gorai.009G071900, Gorai.011G252700, Gorai.008G125900, Gorai.009G329100, Gorai.001G194500, Gorai.001G219600, Gorai.008G158000, Gorai.010G045400, Gorai.009G157100, Gorai.009G107500, Gorai.004G184400, Gorai.002G243600, Gorai.006G121700, Gorai.009G193500, Gorai.004G176000, Gorai.013G152600, Gorai.009G427200, Gorai.010G220100, Gorai.008G188300, Gorai.010G234500, Gorai.005G187000, Gorai.002G237500,
Gorai.001G214500, Gorai.007G289000, Gorai.007G253300, Gorai.013G080200, Gorai.001G196900, Gorai.010G146500, Gorai.013G088200, Gorai.012G154600, Gorai.013G214900, Gorai.011G170600, Gorai.002G240200, Gorai.008G082200, Gorai.009G004100, Gorai.012G107700, Gorai.001G185000, Gorai.007G139800, Gorai.013G224100, Gorai.012G019000, Gorai.009G397400, Gorai.001G063100, Gorai.007G119700, Gorai.005G092000, Gorai.002G235000, Gorai.005G040200, Gorai.009G293400,
Gorai.002G106200, Gorai.006G003800, Gorai.003G055900, Gorai.012G108100, Gorai.006G270300, Gorai.003G055200, Gorai.002G101800, Gorai.008G244200, Gorai.002G031900, Gorai.007G320500, Gorai.002G142800, Gorai.003G016700, Gorai.009G350400, Gorai.011G138700, Gorai.N004800, Gorai.013G214200, Gorai.007G104700, Gorai.001G127300, Gorai.001G057900, Gorai.005G163800, Gorai.004G270800, Gorai.011G256200, Gorai.008G079300, Gorai.006G030200, Gorai.011G191700,
Gorai.009G135000, Gorai.007G298300, Gorai.005G018200, Gorai.003G141400, Gorai.003G084200, Gorai.009G450000, Gorai.004G116400, Gorai.001G231400, Gorai.009G123400, Gorai.011G232800, Gorai.006G182600, Gorai.009G003800, Gorai.011G007200, Gorai.009G218300, Gorai.013G073100
